Isopentenyl diphosphate biosynthesis via DXP pathway in Neiella litorisoli

Class: Isoprenoid biosynthesis. Proteins placed by automatic annotation (unreviewed entries).

Sub-pathway: isopentenyl diphosphate from 1-deoxy-D-xylulose 5-phosphate
Step 1 of 6: 1-deoxy-D-xylulose-5-phosphate reductoisomerase (EC 1.1.1.267). Genes: dxr (IC617_07915, A0A8J6QII2)
  2-C-methyl-D-erythritol 4-phosphate + NADP(+) = 1-deoxy-D-xylulose 5-phosphate + NADPH + H(+) [RHEA:13717]
Step 2 of 6: 2-C-methyl-D-erythritol 4-phosphate cytidylyltransferase (EC 2.7.7.60). Genes: ispD (IC617_05620, A0A8J6R2J5)
  2-C-methyl-D-erythritol 4-phosphate + CTP + H(+) = 4-CDP-2-C-methyl-D-erythritol + diphosphate [RHEA:13429]
Step 3 of 6: 4-(cytidine 5'-diphospho)-2-C-methyl-D-erythritol kinase (EC 2.7.1.148). Genes: ispE (IC617_09905, A0A8J6UEP9)
  4-CDP-2-C-methyl-D-erythritol + ATP = 4-CDP-2-C-methyl-D-erythritol 2-phosphate + ADP + H(+) [RHEA:18437]
Step 4 of 6: 2-C-methyl-D-erythritol 2,4-cyclodiphosphate synthase (EC 4.6.1.12). Genes: ispF (IC617_05625, A0A8J6QIT9)
  4-CDP-2-C-methyl-D-erythritol 2-phosphate = 2-C-methyl-D-erythritol 2,4-cyclic diphosphate + CMP [RHEA:23864]
Step 5 of 6: (E)-4-hydroxy-3-methylbut-2-enyl-diphosphate synthase (flavodoxin) (EC 1.17.7.3). Genes: ispG (IC617_15335, A0A8J6QKB7)
  (2E)-4-hydroxy-3-methylbut-2-enyl diphosphate + oxidized [flavodoxin] + H2O + 2 H(+) = 2-C-methyl-D-erythritol 2,4-cyclic diphosphate + reduced [flavodoxin] [RHEA:43604]
Step 6 of 6: 4-hydroxy-3-methylbut-2-enyl diphosphate reductase (EC 1.17.7.4). Genes: ispH (IC617_05545, A0A8J6R2I4)
  isopentenyl diphosphate + 2 oxidized [2Fe-2S]-[ferredoxin] + H2O = (2E)-4-hydroxy-3-methylbut-2-enyl diphosphate + 2 reduced [2Fe-2S]-[ferredoxin] + 2 H(+) [RHEA:24488]
  dimethylallyl diphosphate + 2 oxidized [2Fe-2S]-[ferredoxin] + H2O = (2E)-4-hydroxy-3-methylbut-2-enyl diphosphate + 2 reduced [2Fe-2S]-[ferredoxin] + 2 H(+) [RHEA:24825]
